One subsystem of Roseitalea-porphyridii (paromita98/RECONSTRUCTION-OF-GENOME-SCALE-METABOLIC-MODEL), a genome-scale metabolic model of Roseitalea porphyridii: 6 reactions and 2 genes.

1. Dodecanoyl-[acyl-carrier-protein] hydrolase, EC 3.1.2.21
   H2O + Dodecanoyl-ACP → H+ + ACP + ddca  (cytosol)
   Genes: NZ_CP036532_1_2256514_2254118 or NZ_CP036532_1_2466249_2468465

2. fatty-acyl-ACP hydrolase, EC 3.1.2.14
   H2O + Decanoyl-ACP → H+ + ACP + Decanoate  (cytosol)

3. fatty-acyl-ACP hydrolase, EC 3.1.2.14
   H2O + Myristoyl-ACP → H+ + ACP + Myristic acid  (cytosol)

4. fatty-acyl-ACP hydrolase, EC 3.1.2.14
   H2O + Octanoyl-ACP → H+ + ACP + octanoate  (cytosol)

5. fatty-acyl-ACP hydrolase, EC 3.1.2.14
   H2O + Octadecanoyl-ACP → H+ + ACP + ocdca  (cytosol)

6. RXN-9548, EC 3.1.2.14
   H2O + Stearoyl-[acyl-carrier protein] → H+ + ACP + ocdca  (cytosol)

Genes: NZ_CP036532_1_2256514_2254118, NZ_CP036532_1_2466249_2468465

Subsystem: acyl-[acyl-carrier protein] thioesterase pathway